Organism: Eucalyptus grandis
Source: EgrandisCyc enzyme list, placed on PMN pathways by enzyme name (computationally predicted pathway/genome database)

Reaction steps:
1. sulfite + dioxygen + H2O => hydrogen peroxide + sulfate (EC 1.8.3.1)
   enzyme: sulfite oxidase, encoded by Eucgr.J02338

Genes (1): Eucgr.J02338

Pathway name: sulfite oxidation IV

Identifier: PWY-5326
Pathway class: Sulfite Oxidation
Evidence in the reference record: computational

Summary (from the reference record of this pathway):
General background: Sulfite is generated endogenously by the metabolism of sulfur-containing amino acids such as methionine and cysteine. In addition, sulfite is formed from sulfur dioxide, an environmental pollutant, and is provided exogenously, either as a constituent of certain fruits, or as a preservative in dried fruits, vegetables and wine [PMID 8586770] [PMID 16407262]. Sulfite in excess will cause damage to the organism, by breaking disulfide bridges (sulfitolysis), forming metabolic inhibitors such as hydroxysulfonates and interfere with the availability of essential cations required for nutrition. About the pathway: Sulfite oxidation is different in plants and animals. In vertebrates the role of sulfite oxidation lays in the detoxification of sulfite derived from the decomposition of sulfur-containing amino acids. Plants assimilate sulfur by reducing sulfate via sulfite to sulfide to form cysteine. One major point is the different location of sulfite oxidase (SO). The enzyme is found in vertebrates in the mitochondria whereas the plant SO has been localized to the peroxisome [PMID 15653809]. Sulfite oxidation constitutes a converse pathway to sulfate assimilation which has been found in chloroplasts. Therefore, peroxisomal sulfite detoxification solves the problem of having two counteracting pathways in the same cell compartment [PMID 16307306]. In contrast to its animal counterpart SO lacks the heme domain, hence being the only known Mo enzyme that possesses no other redox-active centers [PMID 11598126]. It has been demonstrated that the reaction catalyzed by sulfite oxidase involves the conversion of molecular oxygen into hydrogen peroxide [PMID 16407262]. While sulfite produced during the process of sulfate assimilation is fast converted into sulfide, SO has been discussed to serve as 'safety valve' to detoxify increased levels of sulfite [PMID 16307306] which would be harmful to plants. Under such conditions (high sulfite concentration) the catalase in the peroxisomes is inhibited and excess hydrogen peroxide adds sulfite oxidizing capacities in a non-enzymatically way, hence both enzymatic and non-enzymatic steps are involved in the sulfite oxidation in plants [PMID 16407262].
